Gluconeogenesis in Ifrita kowaldi

Class: Carbohydrate biosynthesis. Proteins placed by automatic annotation (unreviewed entries).

Member: phosphoenolpyruvate carboxykinase (GTP) (EC 4.1.1.32). Genes: Pck1 (IFRKOW_R01723, A0A7K6PMQ8)
  oxaloacetate + GTP = phosphoenolpyruvate + GDP + CO2 [RHEA:10388]
  L-seryl-[protein] + GTP = O-phospho-L-seryl-[protein] + GDP + H(+) [RHEA:64020]
Member: fructose-bisphosphatase (EC 3.1.3.11). Genes: Fbp2 (IFRKOW_R03859, A0A7K6P768), Fbp1 (IFRKOW_R03858, A0A7K6P7C0)
  beta-D-fructose 1,6-bisphosphate + H2O = beta-D-fructose 6-phosphate + phosphate [RHEA:11064]
Member: glucose-6-phosphatase (EC 3.1.3.9). Genes: G6pc (IFRKOW_R03307, A0A7K6PVB7), G6pc2 (IFRKOW_R11923, A0A7K6Q0E5)
  D-glucose 6-phosphate + H2O = D-glucose + phosphate [RHEA:16689]
Member: triose-phosphate isomerase (EC 5.3.1.1); methylglyoxal synthase (EC 4.2.3.3). Genes: Tpi1 (IFRKOW_R00166, A0A7K6PAX3)
  D-glyceraldehyde 3-phosphate = dihydroxyacetone phosphate [RHEA:18585]
  dihydroxyacetone phosphate = methylglyoxal + phosphate [RHEA:17937]
